# AALP_AAs72355U000100 targets

Organism: Arabis alpina
Source: PlantRegMap
Method: promoter scan with the factor's binding motif, no further support

Genes with the motif in their promoter (349):
AALP_AA1G003500, AALP_AA1G004500, AALP_AA1G013800, AALP_AA1G019100, AALP_AA1G019300, AALP_AA1G028900, AALP_AA1G042500, AALP_AA1G049800, AALP_AA1G055700, AALP_AA1G090000, AALP_AA1G098700, AALP_AA1G101800, AALP_AA1G102200, AALP_AA1G117300, AALP_AA1G119200, AALP_AA1G123600, AALP_AA1G128200, AALP_AA1G147400, AALP_AA1G164600, AALP_AA1G170500, AALP_AA1G175100, AALP_AA1G186700, AALP_AA1G192600, AALP_AA1G193900, AALP_AA1G195300,
AALP_AA1G205600, AALP_AA1G217500, AALP_AA1G231200, AALP_AA1G247800, AALP_AA1G254800, AALP_AA1G260800, AALP_AA1G280700, AALP_AA1G296900, AALP_AA1G299700, AALP_AA1G314300, AALP_AA1G323500, AALP_AA2G000400, AALP_AA2G002400, AALP_AA2G004000, AALP_AA2G013600, AALP_AA2G020600, AALP_AA2G042700, AALP_AA2G046300, AALP_AA2G051900, AALP_AA2G058400, AALP_AA2G066200, AALP_AA2G069300, AALP_AA2G080100, AALP_AA2G085500, AALP_AA2G113600,
AALP_AA2G120700, AALP_AA2G169500, AALP_AA2G180200, AALP_AA2G180500, AALP_AA2G187800, AALP_AA2G199700, AALP_AA2G212100, AALP_AA2G220900, AALP_AA2G228700, AALP_AA2G245800, AALP_AA3G000500, AALP_AA3G019400, AALP_AA3G019500, AALP_AA3G033700, AALP_AA3G061200, AALP_AA3G061400, AALP_AA3G061600, AALP_AA3G063400, AALP_AA3G073500, AALP_AA3G076500, AALP_AA3G076600, AALP_AA3G079100, AALP_AA3G081500, AALP_AA3G090000, AALP_AA3G093200,
AALP_AA3G111300, AALP_AA3G119400, AALP_AA3G126600, AALP_AA3G133500, AALP_AA3G160100, AALP_AA3G160400, AALP_AA3G176700, AALP_AA3G189900, AALP_AA3G194800, AALP_AA3G194900, AALP_AA3G196300, AALP_AA3G202100, AALP_AA3G209600, AALP_AA3G211800, AALP_AA3G226100, AALP_AA3G226600, AALP_AA3G239500, AALP_AA3G241400, AALP_AA3G241500, AALP_AA3G242300, AALP_AA3G242400, AALP_AA3G268800, AALP_AA3G270300, AALP_AA3G274300, AALP_AA3G295700,
AALP_AA3G296600, AALP_AA3G301300, AALP_AA3G303600, AALP_AA3G309100, AALP_AA3G313300, AALP_AA3G334300, AALP_AA3G336600, AALP_AA3G337800, AALP_AA3G353200, AALP_AA3G355500, AALP_AA4G010800, AALP_AA4G016500, AALP_AA4G027000, AALP_AA4G030000, AALP_AA4G046400, AALP_AA4G047100, AALP_AA4G048000, AALP_AA4G065000, AALP_AA4G071200, AALP_AA4G077800, AALP_AA4G084100, AALP_AA4G084200, AALP_AA4G085100, AALP_AA4G093600, AALP_AA4G098100,
AALP_AA4G098200, AALP_AA4G103200, AALP_AA4G111000, AALP_AA4G113000, AALP_AA4G124100, AALP_AA4G135000, AALP_AA4G179000, AALP_AA4G186500, AALP_AA4G190300, AALP_AA4G199400, AALP_AA4G201900, AALP_AA4G208300, AALP_AA4G220300, AALP_AA4G250600, AALP_AA4G267200, AALP_AA4G272400, AALP_AA5G000800, AALP_AA5G028800, AALP_AA5G040900, AALP_AA5G042000, AALP_AA5G044600, AALP_AA5G064400, AALP_AA5G068100, AALP_AA5G073000, AALP_AA5G083400,
AALP_AA5G084600, AALP_AA5G084800, AALP_AA5G093600, AALP_AA5G095600, AALP_AA5G099300, AALP_AA5G100900, AALP_AA5G107300, AALP_AA5G117900, AALP_AA5G122800, AALP_AA5G124400, AALP_AA5G127100, AALP_AA5G129600, AALP_AA5G131200, AALP_AA5G141200, AALP_AA5G155700, AALP_AA5G172900, AALP_AA5G178500, AALP_AA5G182600, AALP_AA5G187200, AALP_AA5G190000, AALP_AA5G195900, AALP_AA5G247900, AALP_AA5G259100, AALP_AA6G004800, AALP_AA6G015600,
AALP_AA6G036200, AALP_AA6G048700, AALP_AA6G051200, AALP_AA6G052200, AALP_AA6G059400, AALP_AA6G087200, AALP_AA6G094200, AALP_AA6G100500, AALP_AA6G101800, AALP_AA6G107100, AALP_AA6G110500, AALP_AA6G127900, AALP_AA6G143200, AALP_AA6G144600, AALP_AA6G145600, AALP_AA6G155600, AALP_AA6G158000, AALP_AA6G158900, AALP_AA6G169300, AALP_AA6G175400, AALP_AA6G175500, AALP_AA6G188900, AALP_AA6G203700, AALP_AA6G203800, AALP_AA6G207200,
AALP_AA6G214800, AALP_AA6G223800, AALP_AA6G232900, AALP_AA6G233800, AALP_AA6G237400, AALP_AA6G241900, AALP_AA6G269000, AALP_AA6G269900, AALP_AA6G297400, AALP_AA6G321700, AALP_AA6G331000, AALP_AA6G331600, AALP_AA6G335700, AALP_AA6G360400, AALP_AA7G013000, AALP_AA7G024300, AALP_AA7G027500, AALP_AA7G040900, AALP_AA7G048400, AALP_AA7G057600, AALP_AA7G059200, AALP_AA7G061100, AALP_AA7G069900, AALP_AA7G075200, AALP_AA7G075400,
AALP_AA7G081500, AALP_AA7G083000, AALP_AA7G093200, AALP_AA7G106400, AALP_AA7G107100, AALP_AA7G111900, AALP_AA7G114100, AALP_AA7G125600, AALP_AA7G130000, AALP_AA7G141300, AALP_AA7G152700, AALP_AA7G155600, AALP_AA7G157700, AALP_AA7G158500, AALP_AA7G161600, AALP_AA7G177100, AALP_AA7G189100, AALP_AA7G227800, AALP_AA7G230700, AALP_AA7G238200, AALP_AA7G242700, AALP_AA7G246100, AALP_AA7G251400, AALP_AA7G266700, AALP_AA7G267400,
AALP_AA8G008400, AALP_AA8G035600, AALP_AA8G039400, AALP_AA8G039900, AALP_AA8G068100, AALP_AA8G074400, AALP_AA8G086100, AALP_AA8G106600, AALP_AA8G122400, AALP_AA8G128400, AALP_AA8G132600, AALP_AA8G147300, AALP_AA8G151000, AALP_AA8G158700, AALP_AA8G160100, AALP_AA8G161500, AALP_AA8G165600, AALP_AA8G172000, AALP_AA8G185300, AALP_AA8G199400, AALP_AA8G211000, AALP_AA8G218300, AALP_AA8G220300, AALP_AA8G231100, AALP_AA8G235800,
AALP_AA8G246000, AALP_AA8G248600, AALP_AA8G249200, AALP_AA8G251900, AALP_AA8G269000, AALP_AA8G272600, AALP_AA8G272900, AALP_AA8G299000, AALP_AA8G300900, AALP_AA8G309900, AALP_AA8G317100, AALP_AA8G343100, AALP_AA8G345400, AALP_AA8G346800, AALP_AA8G346900, AALP_AA8G378400, AALP_AA8G380900, AALP_AA8G400800, AALP_AA8G422000, AALP_AA8G428100, AALP_AA8G430600, AALP_AA8G435700, AALP_AA8G435800, AALP_AA8G439000, AALP_AA8G479200,
AALP_AA8G490100, AALP_AA8G495800, AALP_AA8G507700, AALP_AA8G510400, AALP_AA8G510900, AALP_AA8G511000, AALP_AAs39075U000100, AALP_AAs40085U000100, AALP_AAs40358U000100, AALP_AAs40836U000300, AALP_AAs40850U000100, AALP_AAs41313U000200, AALP_AAs41607U000100, AALP_AAs41663U000100, AALP_AAs42556U000600, AALP_AAs42556U000700, AALP_AAs43109U000100, AALP_AAs43732U000100, AALP_AAs44647U000100, AALP_AAs44880U000200, AALP_AAs45426U000200, AALP_AAs46022U000100, AALP_AAs46213U000400, AALP_AAs47649U000100, AALP_AAs49362U000400,
AALP_AAs49591U000300, AALP_AAs50665U000400, AALP_AAs50696U000100, AALP_AAs50814U000200, AALP_AAs55477U000100, AALP_AAs60756U000100, AALP_AAs62195U000100, AALP_AAs62920U001100, AALP_AAs63080U000100, AALP_AAs65278U000200, AALP_AAs65931U000100, AALP_AAs65934U000800, AALP_AAs67262U000500, AALP_AAs68615U000100, AALP_AAs69390U000500, AALP_AAs69829U000200, AALP_AAs71034U000100, AALP_AAs71038U000100, AALP_AAs72626U000100, AALP_AAs73361U000100, AALP_AAs73735U000400, AALP_AAs73797U000100, AALP_AAs74380U000100, AALP_AAs74787U000100
